L-proline degradation into L-glutamate in Halorubrum saccharovorum DSM 1137

Class: Amino-acid degradation. Proteins placed by automatic annotation (unreviewed entries).

Sub-pathway: L-glutamate from L-proline
Step 1 of 2: proline dehydrogenase (EC 1.5.5.2). Genes: C471_15542 (M0DQ02), C471_11451 (M0DUA1)
  L-proline + a quinone = (S)-1-pyrroline-5-carboxylate + a quinol + H(+) [RHEA:23784]
